One subsystem of AGORA2 Anaerococcus prevotii ACS 065 V Col13, a genome-scale metabolic model of Anaerococcus prevotii ACS 065 V Col13, version 2.01: 8 reactions and 5 genes.

reaction | equation | compartment | EC | gene rule | PMID
acyl-CoA dehydrogenase (Isobutiryl-CoA) | 2 isobutyryl-CoA(4-) + O2 -> 2 2-Methylprop-2-enoyl-CoA + 2 Water | cytosol | 1.3.8.1 | HMPREF9290_RS01130 | -
3 hydroxyisobutyrate dehydrogenase | 3-hydroxy-2-methylpropanoate + Nicotinamide adenine dinucleotide -> 2-methyl-3-oxopropanoate + proton + Nicotinamide adenine dinucleotide - reduced | cytosol | 1.1.1.31 | HMPREF9290_RS06295 | -
L-leucine:NAD+ oxidoreductase(deaminating) | Water + L-leucine + Nicotinamide adenine dinucleotide <-> 4-methyl-2-oxopentanoate + proton + Nicotinamide adenine dinucleotide - reduced + Ammonium | cytosol | 1.4.1.9 | - | -
2-oxoisovalerate dehydrogenase (acylating; 4-methyl-2-oxopentaoate) | 4-methyl-2-oxopentanoate + Coenzyme A + Nicotinamide adenine dinucleotide <-> Carbon dioxide + Isovaleryl-CoA + Nicotinamide adenine dinucleotide - reduced | cytosol | 1.2.1.25 | - | -
2-Methylacetyl-CoA thiolase | 2-methylacetoacetyl-CoA(4-) + Coenzyme A -> Acetyl-CoA + Propanoyl-CoA | cytosol | 2.3.1.16 | HMPREF9290_RS01105 | -
(2R,3S)-2-methylmalyl-CoA hydro-lyase (2-methylfumaryl-CoA-forming) | L-erythro-3-Methylmalyl-CoA <-> Water + proton + Mesaconyl-CoA | cytosol | - | WP_004834065.1 or WP_004834492.1 | -
2-oxoisovalerate dehydrogenase (acylating; 3-methyl-2-oxopentanoate) | 3-methyl-2-oxopentanoate + Coenzyme A + Nicotinamide adenine dinucleotide -> 2-methylbutanoyl-CoA(4-) + Carbon dioxide + Nicotinamide adenine dinucleotide - reduced | cytosol | 1.2.1.25 | - | -
(S)-2-methylbutanoyl-CoA:oxygen 2,3-oxidoreductase | 2 2-methylbutanoyl-CoA(4-) + O2 -> 2 2-methylcrotonoyl-CoA(4-) + 2 Water | cytosol | 1.3.8.1 | HMPREF9290_RS01130 | -

Subsystem: Valine, leucine, and isoleucine metabolism